Amino acids and related molecules in Thermotoga profunda AZM34c06
Subsystem of EMBL GEMs Thermotoga profunda AZM34c06, a genome-scale metabolic model of Thermotoga profunda AZM34c06. It holds 8 reactions and 5 genes.
The model file names no subsystems; reactions are grouped by the subsystem or pathway that their identifiers have in BiGG, VMH, KEGG or MetaCyc, so a group may be only a fragment of its pathway.

1. Acetylornithine deacetylase, EC 3.5.1.14, 3.5.1.16
   N2-Acetyl-L-ornithine + H2O → Acetate + L Ornithine  (cytosol)

2. Ornithine transaminase, EC 2.6.1.13
   2-Oxoglutarate + L Ornithine → L-Glutamate + L-Glutamate 5-semialdehyde  (cytosol)
   Genes: WP_052465488.1

3. D alanyl aminopeptidase, EC 3.4.13.22
   D-Alanyl-D-alanine + H2O → 2 D-Alanine  (extracellular space)
   Genes: WP_041083507.1

4. Gamma glutamyltransferase, EC 3.4.19, 3.4.19.13
   Reduced glutathione + H2O ⇌ Cys-Gly + L-Glutamate  (extracellular space)
   Genes: WP_052465434.1

5. Imidazolonepropionase, EC 3.5.2, 3.5.2.7
   H2O + 4-Imidazolone-5-propanoate → N-Formimidoyl-L-glutamate  (cytosol)
   Genes: WP_052465326.1

6. 5 deoxyribos 5 ylhomocysteinase, EC 4.4.1.21
   H2O + S-Ribosyl-L-homocysteine → L-Homocysteine + D-Ribose  (cytosol)

7. O succinylhomoserine lyase  methanethiol, EC 4.2.99.9
   O-Succinyl-L-homoserine + Methanethiol → H+ + L-Methionine + Succinate  (cytosol)

8. Tryptophanase  L cysteine, EC 4.4.1.1, 4.4.1.28, 4.4.1.8
   L-Cysteine + H2O → H+ + Hydrogen sulfide + Ammonium + Pyruvate  (cytosol)
   Genes: WP_041081448.1